# RNA biosynthesis > transcriptional regulation > transcriptional co-regulator (Oberon)

Organism: Zea mays
Source: MapMan bin assignment (MapMan store resource 537)

Genes assigned to this bin (6):
LOC100272719, LOC100280720, LOC100281506, LOC103633351, LOC103639433, LOC103649025

Identifier: 15.5.56
Parent bin: RNA biosynthesis > transcriptional regulation
